One subsystem of Path2Models BMID000000140610, a genome-scale metabolic model of Schizophyllum commune (strain H4-8 / FGSC 9210): 1 reaction and 1 gene.
The model assigns no subsystems; reactions are grouped by the KEGG pathway of their KEGG reaction, so a group may be only a fragment of its pathway. Arrows are two-way because the pipeline did not curate directions.

- H(+) + malonyl-CoA(5-) + ADP + phosphate <-> acetyl-CoA(4-) + ATP + bicarbonate in the intracellular. Acetyl-CoA:carbon-dioxide ligase (ADP-forming) (EC 6.4.1.2), encoded by SCHCODRAFT_02618594.

Subsystem: Tetracycline biosynthesis